One subsystem of EMBL GEMs Nissabacter archeti 2134, a genome-scale metabolic model of Nissabacter archeti 2134: 12 reactions and 15 genes.
The model file names no subsystems; reactions are grouped by the subsystem or pathway that their identifiers have in BiGG, VMH, KEGG or MetaCyc, so a group may be only a fragment of its pathway.

- 2-Dehydro-3-deoxy-D-gluconate 6-phosphate → Glyceraldehyde 3-phosphate + Pyruvate in the cytosol. 2-dehydro-3-deoxy-phosphogluconate aldolase (EC 4.1.2.55), encoded by WP_072931052.1.
- Glyceraldehyde 3-phosphate + Sedoheptulose 7-phosphate ⇌ D-Erythrose 4-phosphate + D-Fructose 6-phosphate in the cytosol. Transaldolase (EC 2.2.1.2), encoded by WP_072929070.1 or WP_072933811.1.
- Sedoheptulose 1,7-bisphosphate ⇌ Dihydroxyacetone phosphate + D-Erythrose 4-phosphate in the cytosol. Sedoheptulose 1,7-bisphosphate D-glyceraldehyde-3-phosphate-lyase (EC 4.1.2.13), encoded by WP_072932779.1.
- D-Erythrose 4-phosphate + D-Xylulose 5-phosphate ⇌ D-Fructose 6-phosphate + Glyceraldehyde 3-phosphate in the cytosol. Transketolase (EC 2.2.1.1), encoded by WP_072927376.1 or (WP_072929183.1 and WP_072929185.1).
- Alpha-D-Ribose 5-phosphate + D-Xylulose 5-phosphate ⇌ Glyceraldehyde 3-phosphate + Sedoheptulose 7-phosphate in the cytosol. Transketolase (EC 2.2.1.1), encoded by WP_072927376.1 or (WP_072929183.1 and WP_072929185.1).
- ATP + Sedoheptulose 7-phosphate → ADP + H+ + Sedoheptulose 1,7-bisphosphate in the cytosol. Phosphofructokinase (s7p) (EC 2.7.1.11), encoded by WP_072931573.1.
- D-Glucose 6-phosphate + NADP+ ⇌ 6-phospho-D-glucono-1,5-lactone + H+ + NADPH in the cytosol. Glucose 6-phosphate dehydrogenase (EC 1.1.1.49), encoded by WP_072931054.1.
- 6-phospho-D-glucono-1,5-lactone + H2O → 6-Phospho-D-gluconate + H+ in the cytosol. 6-phosphogluconolactonase (EC 3.1.1.31), encoded by WP_072926162.1 or WP_072931053.1 or WP_072931850.1.
- 6-Phospho-D-gluconate + NADP+ → CO2 + NADPH + D-Ribulose 5-phosphate in the cytosol. Phosphogluconate dehydrogenase (EC 1.1.1.44), encoded by WP_072928447.1.
- D-Ribulose 5-phosphate ⇌ D-Xylulose 5-phosphate in the cytosol. Ribulose 5-phosphate 3-epimerase (EC 5.1.3.1), encoded by WP_072927453.1.
- Alpha-D-Ribose 5-phosphate ⇌ D-Ribulose 5-phosphate in the cytosol. Ribose-5-phosphate isomerase (EC 5.3.1.6), encoded by WP_072932769.1.
- D-Glucose 6-phosphate ⇌ Beta D glucose 6 phosphate in the cytosol. Glucose 6 phosphate isomerase (EC 5.3.1.9), no gene assigned.

Subsystem: Pentose phosphate pathway